MapMan bin: secondary metabolism > sulfur-containing > glucosinolates > degradation > nitrilase
Species: Physcomitrium patens
Database: MapMan bin assignment (MapMan 3, cosmoss V1.6)
Identifier: 16.5.1.3.3
Parent bin: secondary metabolism > sulfur-containing > glucosinolates > degradation

Genes assigned to this bin (1):
- Pp1s167_88V6.1
